L-homocysteine biosynthesis in Psilocybe cf. subviscida

Class: Amino-acid biosynthesis. Proteins placed by automatic annotation (unreviewed entries).

Sub-pathway: L-homocysteine from S-adenosyl-L-homocysteine
Step 1 of 1: adenosylhomocysteinase (EC 3.13.2.1). Genes: D9619_010839 (A0A8H5B8K3)
  S-adenosyl-L-homocysteine + H2O = L-homocysteine + adenosine [RHEA:21708]
